Urea cycle in Tichodroma muraria

Class: Nitrogen metabolism. Proteins placed by automatic annotation (unreviewed entries).

Other members. Genes: Otc (TICMUR_R10135, A0A850Z8T2)
